Lyases: carbon-nitrogen lyases (EC 4.3) in the metabolic network seed_Seed176299_3 of Agrobacterium fabrum (strain C58 / ATCC 33970) (Agrobacterium tumefaciens (strain C58))

- L-ornithine ammonia-lyase (cyclizing; L-proline-forming) (rxn00471): L-ornithine => L-proline + NH4(+) [cytoplasm]. Genes: peg.3427 or peg.3425 or peg.3303 or peg.4521 or peg.5221. EC 4.3.1.12
- L-threonine ammonia-lyase (2-oxobutanoate-forming) (rxn00737): L-threonine => 2-oxobutanoate + NH4(+) [cytoplasm]. Genes: peg.4522 or peg.2024 or peg.626. EC 4.3.1.19, 4.3.1.17
- L-Aspartate-4-semialdehyde hydro-lyase (adding pyruvate and cyclizing) (rxn01644): pyruvate + L-aspartate 4-semialdehyde => H(+) + (S)-2,3-dihydrodipicolinate + 2 H2O [cytoplasm]. Genes: peg.2427 or peg.1293 or peg.1613 or peg.3314 or peg.4933 or peg.4963 or peg.5062. EC 4.3.3.7
- 2-(Nomega-L-arginino)succinate arginine-lyase (fumarate-forming) (rxn00802): H(+) + fumarate + L-arginine <=> Argininosuccinic acid [cytoplasm]. Genes: peg.4171. EC 4.3.2.1
- Pyridoxal 5-phosphate synthase (rxn05144): D-glyceraldehyde 3-phosphate + D-ribulose 5-phosphate + L-glutamine => pyridoxal 5'-phosphate + H(+) + L-glutamate + phosphate + 3 H2O [cytoplasm]. EC 4.3.3.6
- L-serine ammonia-lyase (rxn00165): L-serine => pyruvate + NH4(+) [cytoplasm]. Genes: peg.121. EC 4.3.1.17, 4.3.1.19
- R04558 (rxn03135): 5-[(5-phospho-1-deoxy-D-ribulos-1-ylimino)methylamino]-1-(5-phospho-beta-D-ribosyl)imidazole-4-carboxamide + L-glutamine => 5-amino-1-(5-phospho-beta-D-ribosyl)imidazole-4-carboxamide + D-erythro-1-(imidazol-4-yl)glycerol 3-phosphate + H(+) + L-glutamate [cytoplasm]. Genes: peg.649 and peg.651. EC 4.3.2.10
- 1-(5'-Phosphoribosyl)-5-amino-4-(N-succinocarboxamide)-imidazole AMP-lyase (rxn03136): 5-amino-1-(5-phospho-beta-D-ribosyl)imidazole-4-carboxamide + fumarate <=> (2S)-2-[5-amino-1-(5-phospho-beta-D-ribosyl)imidazole-4-carboxamido]succinate [cytoplasm]. Genes: peg.200. EC 4.3.2.2
- N6-(1,2-dicarboxyethyl)AMP AMP-lyase (fumarate-forming) (rxn00800): N6-(1,2-Dicarboxyethyl)-AMP <=> AMP + 4 H(+) + fumarate [cytoplasm]. Genes: peg.200. EC 4.3.2.2
- L-histidine ammonia-lyase (urocanate-forming) (rxn00867): L-histidine => trans-urocanate + NH4(+) [cytoplasm]. Genes: peg.3091 or peg.3293. EC 4.3.1.3
- L-Aspartate ammonia-lyase (rxn00347): L-aspartate <=> NH4(+) + fumarate [cytoplasm]. Genes: peg.3081. EC 4.3.1.1
